Organism: Emticicia oligotrophica DSM 17448, genome GCF_000263195.1 (Bacteroidota); 7 of 12 orthologous groups of one pathway present.

- ribA, GTP cyclohydrolase II (COG0807; EC 3.5.4.25): EMTOL_RS04140 (WP_015028012.1, 401 aa)
  GTP + 4 H2O = 2,5-diamino-6-hydroxy-4-(5-phosphoribosylamino)-pyrimidine + formate + 2 phosphate + 3 H(+)
- RibD1, Diaminohydroxyphosphoribosylaminopyrimidine deaminase (COG0117; EC 3.5.4.26): EMTOL_RS10790 (WP_015029316.1, 324 aa)
  2,5-diamino-6-hydroxy-4-(5-phosphoribosylamino)-pyrimidine + H2O + H(+) = 5-amino-6-(5-phospho-D-ribosylamino)uracil + NH4(+)
- RibD2, 5-amino-6-(5-phosphoribosylamino)uracil reductase (COG1985; EC 1.1.1.193): EMTOL_RS10790 (WP_015029316.1, 324 aa)
  5-amino-6-(5-phospho-D-ribitylamino)uracil + NADP(+) = 5-amino-6-(5-phospho-D-ribosylamino)uracil + NADPH + H(+)
- RibB, 3,4-dihydroxy-2-butanone 4-phosphate synthase (COG0108; EC 4.1.99.12): EMTOL_RS04140 (WP_015028012.1, 401 aa)
  D-ribulose 5-phosphate = (2S)-2-hydroxy-3-oxobutyl phosphate + formate + H(+)
- RibE, 6,7-dimethyl-8-ribityllumazine synthase (COG0054; EC 2.5.1.78): EMTOL_RS07490 (WP_015028670.1, 159 aa)
  (2S)-2-hydroxy-3-oxobutyl phosphate + 5-amino-6-(D-ribitylamino)uracil = 6,7-dimethyl-8-(1-D-ribityl)lumazine + phosphate + 2 H2O + H(+)
- RibC, Riboflavin synthase (COG0307; EC 2.5.1.9): EMTOL_RS14970 (WP_015030152.1, 197 aa)
  2 6,7-dimethyl-8-(1-D-ribityl)lumazine + H(+) = 5-amino-6-(D-ribitylamino)uracil + riboflavin
- RibF1, FAD synthase (COG0196; EC 2.7.7.2): EMTOL_RS18120 (WP_015030775.1, 309 aa)
  FMN + ATP + H(+) = FAD + diphosphate
Not found in this genome: gch3 (COG2429), ArfB (COG1402), RibCA (COG1731), RifK (COG1339), RibL (COG0615)

Pathway or system: Riboflavin/FAD biosynthesis.
